Protein translocation > chloroplast > thylakoid membrane SRP insertion system > SRP43-SRP54 transit complex > component cpSRP54
Avicennia marina, MapMan bin assignment (PLAZA 5.0)

Identifier: 23.1.7.3.2
Parent bin: Protein translocation > chloroplast > thylakoid membrane SRP insertion system > SRP43-SRP54 transit complex

Genes assigned to this bin (2):
- MSTRG.26635
- MSTRG.10373
